# C.cajan_17296 targets

Organism: Cajanus cajan
Source: PlantRegMap
Method: promoter motif matches that lie in conserved elements or pass the FunTFBS conservation filter

Targets with a functional binding site (FunTFBS) (9):
C.cajan_06895, C.cajan_12579, C.cajan_16642, C.cajan_18814, C.cajan_21192, C.cajan_21322, C.cajan_29195, C.cajan_34928, C.cajan_35305

Targets with a motif in a conserved element (77):
C.cajan_12503 C.cajan_12718 C.cajan_10056 C.cajan_32021 C.cajan_39996 C.cajan_02497 C.cajan_13177 C.cajan_30325 C.cajan_17192 C.cajan_27343 C.cajan_10832 C.cajan_11290 C.cajan_38903 C.cajan_17045 C.cajan_26244 C.cajan_09214 C.cajan_02094 C.cajan_10000 C.cajan_08962 C.cajan_09988 C.cajan_08720 C.cajan_21616 C.cajan_12324 C.cajan_40994 C.cajan_16884
C.cajan_20790 C.cajan_18836 C.cajan_10449 C.cajan_06821 C.cajan_22331 C.cajan_29296 C.cajan_14463 C.cajan_01304 C.cajan_03435 C.cajan_01958 C.cajan_07327 C.cajan_18862 C.cajan_34044 C.cajan_03965 C.cajan_03787 C.cajan_38398 C.cajan_45013 C.cajan_14704 C.cajan_02698 C.cajan_42656 C.cajan_09738 C.cajan_14928 C.cajan_37314 C.cajan_26181 C.cajan_12026
C.cajan_17188 C.cajan_07186 C.cajan_12661 C.cajan_24101 C.cajan_22688 C.cajan_21874 C.cajan_28980 C.cajan_04422 C.cajan_19278 C.cajan_12626 C.cajan_32956 C.cajan_18153 C.cajan_14011 C.cajan_08963 C.cajan_32112 C.cajan_04088 C.cajan_27693 C.cajan_05575 C.cajan_05841 C.cajan_39366 C.cajan_45212 C.cajan_33215 C.cajan_21631 C.cajan_08793 C.cajan_23179
C.cajan_27585 C.cajan_02041
